# Lysine degradation - Shewanella eurypsychrophilus
KEGG pathway seur00310
Organism: Shewanella eurypsychrophilus (Prokaryotes > Bacteria > other Gammaproteobacteria > Shewanella)
The steps and any description are KEGG's general ones. This genome's genes are matched to them by orthology.
Class: Metabolism > Amino acid metabolism

Reactions
  5-Aminopentanoate <=> 5-Oxopentanoate. 5-Aminopentanoate + 2-Oxoglutarate <=> 5-Oxopentanoate + L-Glutamate (R02274, EC 2.6.1.48). Catalysed by 4-aminobutyrate aminotransferase / (S)-3-amino-2-methylpropionate transaminase / 5-aminovalerate transaminase: gabT (FM038_003780).
  5-Oxopentanoate <=> Glutarate. 5-Oxopentanoate + NAD+ + H2O <=> Glutarate + NADH + H+ (R02401, EC 1.2.1.20). Catalysed by succinate-semialdehyde dehydrogenase / glutarate-semialdehyde dehydrogenase: FM038_003775.
  Glutaryl-CoA => Crotonoyl-CoA. Glutaryl-CoA + Electron-transferring flavoprotein <=> Crotonoyl-CoA + Reduced electron-transferring flavoprotein + CO2 (R02488, EC 1.3.8.6). Catalysed by glutaryl-CoA dehydrogenase: FM038_004940.
  Crotonoyl-CoA => (S)-3-Hydroxybutanoyl-CoA. (S)-3-Hydroxybutanoyl-CoA <=> Crotonoyl-CoA + H2O (R03026, EC 4.2.1.17). Catalysed by 3-hydroxyacyl-CoA dehydrogenase / enoyl-CoA hydratase / 3-hydroxybutyryl-CoA epimerase: fadJ (FM038_008240); 3-hydroxyacyl-CoA dehydrogenase / enoyl-CoA hydratase / 3-hydroxybutyryl-CoA epimerase / enoyl-CoA isomerase: fadB (FM038_000095).
  (S)-3-Hydroxybutanoyl-CoA <=> Acetoacetyl-CoA. (S)-3-Hydroxybutanoyl-CoA + NAD+ <=> Acetoacetyl-CoA + NADH + H+ (R01975, EC 1.1.1.35). Catalysed by 3-hydroxyacyl-CoA dehydrogenase / enoyl-CoA hydratase / 3-hydroxybutyryl-CoA epimerase: fadJ; 3-hydroxyacyl-CoA dehydrogenase / enoyl-CoA hydratase / 3-hydroxybutyryl-CoA epimerase / enoyl-CoA isomerase: fadB.
  Acetoacetyl-CoA => Acetyl-CoA. 2 Acetyl-CoA <=> CoA + Acetoacetyl-CoA (R00238, EC 2.3.1.9). Catalysed by acetyl-CoA C-acetyltransferase: FM038_006915.
  L-Lysine <=> D-Lysine (R00460, EC 5.1.1.10). Catalysed by amino-acid racemase: FM038_009550.
  [Dihydrolipoyllysine-residue succinyltransferase] S-glutaryldihydrolipoyllysine => Glutaryl-CoA. Glutaryl-CoA + Enzyme N6-(dihydrolipoyl)lysine <=> CoA + [Dihydrolipoyllysine-residue succinyltransferase] S-glutaryldihydrolipoyllysine (R02571, EC 2.3.1.61). Catalysed by 2-oxoglutarate dehydrogenase E2 component (dihydrolipoamide succinyltransferase): odhB (FM038_009190).
  Enzyme N6-(dihydrolipoyl)lysine => Enzyme N6-(lipoyl)lysine. Enzyme N6-(dihydrolipoyl)lysine + NAD+ <=> Enzyme N6-(lipoyl)lysine + NADH + H+ (R07618, EC 1.8.1.4). Catalysed by dihydrolipoyl dehydrogenase: lpdA (FM038_001965).
  L-Lysine <=> (3S)-3,6-Diaminohexanoate (R00461, EC 5.4.3.2). Catalysed by lysine 2,3-aminomutase: FM038_016030.
  L-Lysine => N6-(L-1,3-Dicarboxypropyl)-L-lysine. N6-(L-1,3-Dicarboxypropyl)-L-lysine + NAD+ + H2O <=> L-Lysine + 2-Oxoglutarate + NADH + H+ (R00715, EC 1.5.1.7). Catalysed by saccharopine dehydrogenase (NAD+, L-lysine forming): FM038_002230.
